Organism: Zea mays M37W
Source: MaizeGDB_E2P2_M37W E2P2 pathway table (computationally predicted pathway/genome database)

Reactions in order:
1. H+ + NADPH + pyridoxal <=> NADP+ + pyridoxine (EC 1.1.1.65)
   enzyme: pyridoxine 4-dehydrogenase, encoded by Zm00032ab080740, Zm00032ab099460, Zm00032ab120730, Zm00032ab227630
2. ATP + pyridoxine => H+ + ADP + pyridoxine 5'-phosphate (EC 2.7.1.35)
   enzyme: pyridoxal kinase, encoded by Zm00032ab139440
3. dioxygen + pyridoxine 5'-phosphate => hydrogen peroxide + pyridoxal 5'-phosphate (EC 1.4.3.5)
   enzyme: pyridoxal 5'-phosphate synthase, encoded by Zm00032ab001240, Zm00032ab028660
4. ATP + pyridoxamine => H+ + ADP + pyridoxamine 5'-phosphate (EC 2.7.1.35)
   no enzyme is linked to this step in the database
5. dioxygen + H2O + pyridoxamine 5'-phosphate => ammonium + hydrogen peroxide + pyridoxal 5'-phosphate (EC 1.4.3.5)
   no enzyme is linked to this step in the database
6. pyridoxal + ATP => pyridoxal 5'-phosphate + H+ + ADP (EC 2.7.1.35)
   no enzyme is linked to this step in the database

Genes (7): Zm00032ab080740, Zm00032ab099460, Zm00032ab120730, Zm00032ab227630, Zm00032ab139440, Zm00032ab001240, Zm00032ab028660

The pathway described above is: pyridoxal 5'-phosphate salvage I

Identifier: PLPSAL-PWY
Synonyms: vitamin B6 salvage I
Pathway class: Vitamin B6 Biosynthesis
Evidence in the reference record: experimental

Summary (from the reference record of this pathway):
General background: Vitamin B6 (VB6) exists in various forms such as the vitamers pyridoxal, pyridoxine and pyridoxamine from which the corresponding phosphorylated derivatives are formed. The active form of vitamin B6, i.e. pyridoxal 5'-phosphate (PLP) is metabolized via two pathways, the de novo biosynthetic pathway and the salvage pathway (this pathway) [PMID 16157873] [PMID 17512961]. VB6 is of essential importance for the survival of any organism as it acts as coenzyme for many enzymes (e.g. transaminases, decarboxylases, dehydratases, racemases) involved in the metabolism of amino acids [PMID 2192609]. In addition, VB6 has been shown to possess a perceived anti-oxidative property which biological significance however remains to be determined [PMID 10687384]. Animals do not have the metabolic ability to biosynthesize VB6 and have to intake the vitamin in their diet. It has been a subject of research to evaluate the evolution of the biosynthesis of vitamin B6 and derivatives in eubacteria, archaebacteria, and eukaryotes indicating the dynamic nature of this pathway, retention of enzymes/reactions involved in the interconversion of a range of vitamers [PMID 10024608] and the resulting differentiation of heterotrophy among the various species [PMID 15483325]. About the pathway: The pyridoxal 5'-phosphate salvage pathway comprises two main reactions catalyzed by pyridoxal kinase (PK) and pyridoxine 5'-phosphate oxidase (PPOX). The former enzyme catalyzes the transfer of a phosphate group from ATP to the 5-hydroxyl group of the B6 vitamers pyridoxal, pyridoxine and pyridoxamine, hence creating either the final pyridoxal 5'-phosphate (PLP) or the phosphorylated intermediates of pyridoxine and pyridoxamine. The enzyme has been isolated from and partially characterized in Arabidopsis thaliana being shown a close similarity to the structure of the mammalian counterpart enzyme [PMID 12244454]. In addition, pyridoxal kinase from Arabidopsis also was shown to contribute to the regulation of Na(+) and K(+) homeostasis [PMID 11910005] and root hair development in Arabidopsis [PMID 12068103]. The 5'-phosphorylated intermediates of pyridoxine and pyridoxamine are substrates for the bifunctional pyridoxine (pyridoxamine) 5'-phosphate oxidase (PPOX) catalyzing their oxidative conversion to pyridoxal 5'-phosphate (PLP). Two isoforms of this enzyme had been partially purified and characterized from wheat expressing different preferences for either pyridoxine 5'- phosphate alone or for both pyridoxine and pyridoxamine 5'-phosphate [PMID 7138019]. The gene encoding PPOX has also been cloned from Arabidopsis, recombinant expressed and partially characterized. In contrary to pyridoxal kinase (PK) predicted to be a cytosolic protein [PMID 12068103] the gene encoding pyridoxine (pyridoxamine) 5'-phosphate oxidase carries a N-terminal plastidial targeting signal [PMID 17224143].
